MapMan bin: Photosynthesis > photophosphorylation > photosystem I > PS-I complex > component PsaK
Species: Brassica oleracea
Database: MapMan bin assignment (PLAZA 5.0)
Identifier: 1.1.4.2.11
Parent bin: Photosynthesis > photophosphorylation > photosystem I > PS-I complex

Genes assigned to this bin (2):
- BolC3t19927H
- BolC5t31665H
